# Exopolysaccharide biosynthesis - Catenulispora acidiphila
KEGG pathway cai00543
Organism: Catenulispora acidiphila (Prokaryotes > Bacteria > Actinomycetota > Catenulispora)
Projected from a reference pathway through KEGG orthologs, so not all of it need apply to this organism.
Class: Metabolism > Glycan biosynthesis and metabolism

Extracellular polysaccharides or exopolysaccharides (EPS) are diverse macromolecules synthesized by microorganisms and secreted into the surrounding environment. Major parts of biofilms for bacterial communities are formed by exopolysaccharides, such as colonic acid, alginate, Psl polysaccharide, poly-N-acetyl-glucosamine and vibrio polysaccharide. Other examples of EPSs include amylovoran and stewartan in plant-pathogenic bacteria, as well as industrially used xanthan.

Genes:
Caci_1209: UDP-GlcNAc:undecaprenyl-phosphate/decaprenyl-phosphate GlcNAc-1-phosphate transferase [K02851; EC 2.7.8.33, 2.7.8.35]
Caci_1300: alginate O-acetyltransferase complex protein AlgI [K19294]
Caci_5289: polysaccharide biosynthesis protein PslF [K20999]
Caci_7428: polysaccharide biosynthesis protein PslF [K20999]
